Target: F8
Organism: Homo sapiens
Evidence: text mining, prediction, high-throughput screens or automatic expansion of pathway diagrams; not curated as such by hand
Identifier: P00451
Protein name: Coagulation factor VIII

Text-mined or predicted regulation:
1. HNF1A (Hepatocyte nuclear factor 1-alpha) induces transcription of F8 [GEREDB; PMID 8628260]
2. Transcription factors without a cited paper, each regulates transcription of F8: CEBPA [RegNetwork, TRED, DoRothEA confidence D]; CTCF, E2F1, EGR1, ESR1, FOS, FOXA1, GATA3, STAT1, TFAP2C [PAZAR, DoRothEA confidence D]; FOXP1 [JASPAR, PAZAR, DoRothEA confidence C]